# Quorum sensing - Agrobacterium vitis VAT03-9
KEGG pathway avv02024
Organism: Agrobacterium vitis VAT03-9 (Prokaryotes > Bacteria > Alphaproteobacteria > Agrobacterium)
Derived from the reference map by orthology, which does not show that the pathway is active here.
Class: Cellular Processes > Cellular community - prokaryotes

Quorum sensing (QS) is a regulatory system that allows bacteria to share information about cell density and adjust gene expression accordingly. All QS bacteria produce and release chemical signal molecules called autoinducers (AIs) that increase in concentration as a function of cell density. The most commonly studied AIs belong to one of the following three categories: acylated homoserine lactones, also referred to as AI-1, used by Gram-negative bacteria; peptide signals, used by Gram-positive bacteria; and AI-2, used by both Gram-negative and Gram-positive bacteria. QS can be divided into at least 4 steps: production of AIs by the bacterial cell; release of AIs, either actively or passively, into the surrounding environment; recognition of AIs by specific receptors; and leading to changes in gene regulation once they exceed a threshold concentration. The processes controlled by QS include virulence, competence, conjugation, antibiotic production, motility, sporulation, and biofilm formation.

Interactions and regulation (reference wiring, genes placed by orthology)
- Key: -> activation, -| inhibition, => induced expression, =| repressed expression, --- binding, -+- dissociation, ..> indirect effect, -/- lost interaction, ... state change.
- traI is linked to traR/traR_1/traR_2 via N-(3-Oxooctanoyl)homoserine lactone
- traR/traR_1/traR_2 => traI; trbB group (trbB, trbC, trbD, trbE, trbJ, trbK, trbL, trbF, trbG, trbH, trbI)
- accR =| traR/traR_1/traR_2
- traM -| traR/traR_1/traR_2
- traR/traR_1/traR_2 => traM
- sinI is linked to RvVAT039_30120 [sinR] via N-Acyl-L-homoserine lactone
- RvVAT039_30120 [sinR] => sinI

Genes
- hfq (RvVAT039_32000): RNA-binding protein Hfq [K03666]
- RvVAT039_31630: phospho-2-dehydro-3-deoxyheptonate aldolase [K01626; EC 2.5.1.54]
- RvVAT039_02580: phenazine biosynthesis protein PhzF [K06998; EC 5.3.3.17]
- RvVAT039_09830: phenazine antibiotic biosynthesis-like protein [K06998; EC 5.3.3.17]
- RvVAT039_42510: DNA-binding response regulator [K07667]
- RvVAT039_16470: LuxR family transcriptional regulator [K07782]
- traI (RvVAT039_pl07560): acyl-homoserine-lactone synthase [K22955; EC 2.3.1.184]
- traI (RvVAT039_pl09450): acyl-homoserine-lactone synthase [K22955; EC 2.3.1.184]
- traR (RvVAT039_pl08490): transcriptional activator protein TraR [K19732]
- traR_1 (RvVAT039_pl09760): transcriptional activator protein TraR [K19732]
- traR_2 (RvVAT039_pl10990): transcriptional activator protein TraR [K19732]
- trbB (RvVAT039_pl07550): conjugal transfer protein TrbB [K20527; EC 7.4.2.8]
- trbB (RvVAT039_pl09460): conjugal transfer protein TrbB [K20527; EC 7.4.2.8]
- trbC (RvVAT039_pl07540): conjugal transfer protein TrbC [K20528]
- trbC (RvVAT039_pl09470): conjugal transfer protein TrbC [K20528]
- trbD (RvVAT039_pl07530): conjugal transfer protein TrbD [K20529]
- trbD (RvVAT039_pl09480): conjugal transfer protein TrbD [K20529]
- trbE (RvVAT039_pl07520): conjugal transfer protein TrbE [K20530; EC 7.4.2.8]
- trbE (RvVAT039_pl09490): conjugal transfer protein TrbE [K20530; EC 7.4.2.8]
- trbJ (RvVAT039_pl07510): conjugal transfer protein TrbJ [K20266]
- trbJ (RvVAT039_pl09500): conjugal transfer protein TrbJ [K20266]
- trbK (RvVAT039_pl07500): entry exclusion protein TrbK [K20555]
- trbK (RvVAT039_pl09510): entry exclusion protein TrbK [K20555]
- trbL (RvVAT039_pl07490): conjugal transfer protein TrbL [K07344]
- trbL (RvVAT039_pl09520): conjugal transfer protein TrbL [K07344]
- trbF (RvVAT039_pl07480): conjugal transfer protein TrbF [K20531]
- trbF (RvVAT039_pl09530): conjugal transfer protein TrbF [K20531]
- trbG (RvVAT039_pl07470): conjugal transfer protein TrbG [K20532]
- trbG (RvVAT039_pl09540): conjugal transfer protein TrbG [K20532]
- trbH (RvVAT039_pl07460): conjugal transfer protein TrbH [K20267]
- trbH (RvVAT039_pl09550): conjugal transfer protein TrbH [K20267]
- trbI (RvVAT039_pl07450): conjugal transfer protein TrbI [K20533]
- trbI (RvVAT039_pl09560): conjugal transfer protein TrbI [K20533]
- accR (RvVAT039_01720): transcriptional repressor AccR [K20271]
- traM (RvVAT039_pl11010): transcriptional repressor TraM [K20272]
- RvVAT039_01760: ABC transporter substrate-binding protein [K02055]
- RvVAT039_03940: iron ABC transporter substrate-binding protein [K02055]
- RvVAT039_38750: ABC transporter substrate-binding protein [K02055]
- RvVAT039_39640: ABC transporter substrate-binding protein [K02055]
- RvVAT039_41870: hypothetical protein [K02055]
- RvVAT039_42680: ABC transporter substrate-binding protein [K02055]
- RvVAT039_43770: ABC transporter substrate-binding protein [K02055]
- RvVAT039_pl00700: ABC transporter substrate-binding protein [K02055]
- RvVAT039_pl01820: ABC transporter substrate-binding protein [K02055]
- RvVAT039_pl03470: spermidine/putrescine ABC transporter substrate-binding protein [K02055]
- RvVAT039_pl09690: ABC transporter substrate-binding protein [K02055]
- RvVAT039_41520: spermidine/putrescine ABC transporter substrate-binding protein [K02055]
- RvVAT039_41820: ABC transporter substrate-binding protein [K02055]
- RvVAT039_pl10770: polyamine ABC transporter substrate-binding protein [K02055]
- RvVAT039_01790: ABC transporter permease [K02053]
- RvVAT039_03960: spermidine/putrescine ABC transporter permease [K02053]
- RvVAT039_38720: spermidine/putrescine ABC transporter permease [K02053]
- RvVAT039_39620: ABC transporter permease [K02053]
- RvVAT039_42700: polyamine ABC transporter permease [K02053]
- RvVAT039_43750: spermidine/putrescine ABC transporter permease [K02053]
- RvVAT039_pl00720: ABC transporter permease [K02053]
- RvVAT039_pl01800: spermidine/putrescine ABC transporter [K02053]
- RvVAT039_pl03490: ABC transporter permease [K02053]
- RvVAT039_pl09720: ABC transporter permease [K02053]
- RvVAT039_pl10800: polyamine ABC transporter permease [K02053]
- RvVAT039_41780: ABC transporter permease [K02054]
- RvVAT039_01780: ABC transporter permease [K02054]
- RvVAT039_03950: ABC transporter [K02054]
- RvVAT039_32340: ABC transporter permease [K02054]
- RvVAT039_38730: ABC transporter permease [K02054]
- RvVAT039_42690: ABC transporter permease [K02054]
- RvVAT039_43760: spermidine/putrescine ABC transporter permease [K02054]
- RvVAT039_pl01810: polyamine ABC transporter [K02054]
- RvVAT039_pl03480: spermidine/putrescine ABC transporter permease [K02054]
- RvVAT039_pl09710: ABC transporter permease [K02054]
- RvVAT039_pl10790: polyamine ABC transporter permease [K02054]
- afuC (RvVAT039_39610): ABC transporter ATP-binding protein [K02052]
- RvVAT039_01770: ABC transporter ATP-binding protein [K02052]
- RvVAT039_03970: ABC transporter ATP-binding protein [K02052]
- RvVAT039_32350: ABC transporter ATP-binding protein [K02052]
- RvVAT039_38740: ABC transporter ATP-binding protein [K02052]
- RvVAT039_42710: ABC transporter ATP-binding protein [K02052]
- RvVAT039_43780: ABC transporter ATP-binding protein [K02052]
- RvVAT039_pl01830: spermidine/putrescine ABC transporter ATPase [K02052]
- RvVAT039_pl03500: ABC transporter ATP-binding protein [K02052]
- RvVAT039_pl07060: ABC transporter ATP-binding protein [K02052]
- RvVAT039_pl09700: ABC transporter ATP-binding protein [K02052]
- RvVAT039_pl10780: ABC transporter ATP-binding protein [K02052]
- braC (RvVAT039_06570): branched chain amino acid ABC transporter substrate-binding protein [K01999]
- livK (RvVAT039_08200): branched chain amino acid ABC transporter substrate-binding protein [K01999]
- RvVAT039_33810: amino acid ABC transporter [K01999]
- RvVAT039_35670: ABC transporter permease [K01999]
- RvVAT039_38200: ABC transporter substrate-binding protein [K01999]
- RvVAT039_pl00620: ABC transporter substrate-binding protein [K01999]
- RvVAT039_pl03730: ABC transporter permease [K01999]
- RvVAT039_pl03740: ABC transporter permease [K01999]
- RvVAT039_pl06090: ABC transporter substrate-binding protein [K01999]
- livH (RvVAT039_08250): branched-chain amino acid ABC transporter permease [K01997]
- RvVAT039_35650: branched-chain amino acid ABC transporter permease [K01997]
- RvVAT039_38210: branched-chain amino acid ABC transporter permease [K01997]
- RvVAT039_pl00590: branched-chain amino acid ABC transporter permease [K01997]
- RvVAT039_pl03710: branched-chain amino acid ABC transporter permease [K01997]
- RvVAT039_pl06130: branched-chain amino acid ABC transporter permease [K01997]
- RvVAT039_08240: branched-chain amino acid ABC transporter permease [K01998]
- RvVAT039_35660: branched-chain amino acid ABC transporter permease [K01998]
- RvVAT039_38220: branched-chain amino acid ABC transporter permease [K01998]
- RvVAT039_pl00580: branched-chain amino acid ABC transporter permease [K01998]
- RvVAT039_pl03720: branched-chain amino acid ABC transporter permease [K01998]
- RvVAT039_pl06120: branched-chain amino acid ABC transporter permease [K01998]
- RvVAT039_08230: ABC transporter ATP-binding protein [K01995]
- RvVAT039_35640: ABC transporter ATP-binding protein [K01995]
- livG (RvVAT039_38230): ABC transporter ATP-binding protein [K01995]
- RvVAT039_pl00610: ABC transporter ATP-binding protein [K01995]
- RvVAT039_pl03700: ABC transporter ATP-binding protein [K01995]
- RvVAT039_pl06110: ABC transporter ATP-binding protein [K01995]
- RvVAT039_08220: ABC transporter ATP-binding protein [K01996]
- RvVAT039_35680: ABC transporter ATP-binding protein [K01996]
- RvVAT039_38240: ABC transporter ATP-binding protein [K01996]
- RvVAT039_pl00600: ABC transporter ATP-binding protein [K01996]
- RvVAT039_pl03750: ABC transporter ATP-binding protein [K01996]
- RvVAT039_pl06100: ABC transporter ATP-binding protein [K01996]
- fadD (RvVAT039_20870): long-chain-fatty-acid--CoA ligase [K01897; EC 6.2.1.3]
- lcfB (RvVAT039_pl02430): long-chain-fatty-acid--CoA ligase [K01897; EC 6.2.1.3]
- RvVAT039_16020: two-component system response regulator [K13815]
- RvVAT039_20800: two-component system response regulator [K13815]
- zur (RvVAT039_32430): transcriptional repressor [K09823]
- ribD (RvVAT039_28230): riboflavin biosynthesis protein RibD [K11752; EC 3.5.4.26, 1.1.1.193]
- sinI (RvVAT039_30110): acyl-homoserine-lactone synthase [K22968; EC 2.3.1.184]
- RvVAT039_30120: transcriptional regulator [K19733]
- oppA (RvVAT039_26620): ABC transporter substrate-binding protein [K15580]
- RvVAT039_26610: alkaline phosphatase [K15581]
- RvVAT039_26600: peptide ABC transporter permease [K15582]
- oppD (RvVAT039_26590): peptide ABC transporter ATP-binding protein [K10823, K15583]
- RvVAT039_36900: hypothetical protein [K15583]
- oppD (RvVAT039_39890): ABC transporter ATP-binding protein [K15583]
- RvVAT039_pl01200: ABC transporter ATP-binding protein [K15583]
- accA_1 (RvVAT039_01710): ABC transporter substrate-binding protein [K02035]
- RvVAT039_11460: ABC transporter substrate-binding protein [K02035]
- RvVAT039_11470: ABC transporter substrate-binding protein [K02035]
- dppA2 (RvVAT039_11590): ABC transporter substrate-binding protein [K02035]
- RvVAT039_11960: peptide ABC transporter substrate-binding protein [K02035]
- RvVAT039_33390: ABC transporter substrate-binding protein [K02035]
- RvVAT039_35140: peptide ABC transporter substrate-binding protein [K02035]
- RvVAT039_36950: peptide ABC transporter substrate-binding protein [K02035]
- dppA (RvVAT039_37450): peptide ABC transporter substrate-binding protein [K02035]
- RvVAT039_37670: peptide ABC transporter substrate-binding protein [K02035]
- RvVAT039_39810: peptide ABC transporter substrate-binding protein [K02035]
- RvVAT039_39860: peptide ABC transporter substrate-binding protein [K02035]
- RvVAT039_40060: peptide ABC transporter substrate-binding protein [K02035]
- RvVAT039_40380: peptide ABC transporter substrate-binding protein [K02035]
- RvVAT039_pl01260: glutathione ABC transporter substrate-binding protein GsiB [K02035]
- RvVAT039_pl03880: ABC transporter substrate-binding protein [K02035]
- RvVAT039_pl03920: peptide ABC transporter substrate-binding protein [K02035]
- RvVAT039_pl04030: peptide ABC transporter substrate-binding protein [K02035]
- RvVAT039_pl04210: peptide ABC transporter substrate-binding protein [K02035]
- RvVAT039_pl04230: peptide ABC transporter substrate-binding protein [K02035]
- RvVAT039_pl04650: diguanylate cyclase [K02035]
- RvVAT039_pl06370: ABC transporter substrate-binding protein [K02035]
- RvVAT039_pl07010: ABC transporter substrate-binding protein [K02035]
- RvVAT039_pl10850: ABC transporter substrate-binding protein [K02035]
- RvVAT039_35980: ABC transporter substrate-binding protein [K02035]
- RvVAT039_38780: peptide ABC transporter substrate-binding protein [K02035]
- RvVAT039_pl04130: peptide ABC transporter [K02035]
- RvVAT039_pl06580: glutathione ABC transporter substrate-binding protein GsiB [K02035]
- RvVAT039_pl09640: diguanylate phosphodiesterase [K02035]
- accD_1 (RvVAT039_01680): ABC transporter permease [K02033]
- RvVAT039_11480: ABC transporter substrate-binding protein [K02033]
- RvVAT039_11580: peptide ABC transporter permease [K02033]
- RvVAT039_11950: ABC transporter permease [K02033]
- RvVAT039_35160: peptide ABC transporter permease [K02033]
- RvVAT039_36880: peptide ABC transporter permease [K02033]
- RvVAT039_36960: peptide ABC transporter permease [K02033]
- RvVAT039_37390: peptide ABC transporter permease [K02033]
- dppB (RvVAT039_37460): peptide ABC transporter permease [K02033]
- RvVAT039_37610: peptide ABC transporter permease [K02033]
- RvVAT039_38790: ABC transporter permease [K02033]
- RvVAT039_39790: peptide ABC transporter permease [K02033]
- RvVAT039_39870: peptide ABC transporter permease [K02033]
- RvVAT039_40050: peptide ABC transporter permease [K02033]
- RvVAT039_40370: ABC transporter permease [K02033]
- RvVAT039_pl01180: ABC transporter permease [K02033]
- RvVAT039_pl01280: ABC transporter permease [K02033]
- RvVAT039_pl03870: peptide ABC transporter permease [K02033]
- RvVAT039_pl03930: peptide ABC transporter permease [K02033]
- RvVAT039_pl04020: ABC transporter permease [K02033]
- RvVAT039_pl04120: ABC transporter permease [K02033]
- RvVAT039_pl04640: peptide ABC transporter permease [K02033]
- RvVAT039_pl06360: ABC transporter [K02033]
- RvVAT039_pl06590: peptide ABC transporter [K02033]
- RvVAT039_pl07000: peptide ABC transporter permease [K02033]
- RvVAT039_pl10720: glutathione ABC transporter permease [K02033]
- RvVAT039_35970: peptide ABC transporter permease [K02033]
- accE (RvVAT039_01670): peptide ABC transporter permease [K02034]
- RvVAT039_11490: peptide ABC transporter permease [K02034]
- RvVAT039_11570: peptide ABC transporter permease [K02034]
- RvVAT039_11940: peptide ABC transporter permease [K02034]
- RvVAT039_35170: peptide ABC transporter permease [K02034]
- RvVAT039_35960: ABC transporter permease [K02034]
- RvVAT039_36970: peptide ABC transporter permease [K02034]
- oppC (RvVAT039_37400): peptide ABC transporter substrate-binding protein [K02034]
- dppC (RvVAT039_37470): peptide ABC transporter permease [K02034]
- RvVAT039_37620: peptide ABC transporter permease [K02034]
- RvVAT039_38800: peptide ABC transporter permease [K02034]
- RvVAT039_39800: peptide ABC transporter permease [K02034]
- RvVAT039_39880: peptide ABC transporter permease [K02034]
- RvVAT039_40040: peptide ABC transporter permease [K02034]
- RvVAT039_40360: peptide ABC transporter permease [K02034]
- RvVAT039_pl03860: peptide ABC transporter permease [K02034]
- RvVAT039_pl03940: peptide ABC transporter permease [K02034]
- RvVAT039_pl04010: peptide ABC transporter permease [K02034]
- RvVAT039_pl04110: peptide ABC transporter permease [K02034]
- RvVAT039_pl04630: peptide ABC transporter permease [K02034]
- RvVAT039_pl06350: glutathione ABC transporter permease GsiD [K02034]
- RvVAT039_pl07040: peptide ABC transporter permease [K02034]
- RvVAT039_pl08060: hypothetical protein [K02031, K02034]
- RvVAT039_pl09660: peptide ABC transporter permease [K02034]
- RvVAT039_pl10710: diguanylate cyclase [K02034]
- RvVAT039_pl06600: peptide ABC transporter permease [K02031, K02034]
- accb (RvVAT039_01700): dipeptide/oligopeptide/nickel ABC transporter ATP-binding protein [K02031]
- RvVAT039_11440: ABC transporter permease [K02031, K02032]
- RvVAT039_11560: ABC transporter ATP-binding protein [K02031]
- RvVAT039_11970: ABC transporter ATP-binding protein [K02031, K02032]
- RvVAT039_35950: ABC transporter ATP-binding protein [K02031, K02032]
- RvVAT039_36920: ABC transporter ATP-binding protein [K02031, K02032]
- appD (RvVAT039_37410): dipeptide/oligopeptide/nickel ABC transporter ATP-binding protein [K02031]
- RvVAT039_37490: ABC transporter permease [K02031, K02032]
- RvVAT039_37630: ABC transporter ATP-binding protein [K02031, K02032]
- RvVAT039_38810: ABC transporter ATP-binding protein [K02031]
- RvVAT039_39780: ABC transporter ATP-binding protein [K02031]
- RvVAT039_40030: ABC transporter ATP-binding protein [K02031, K02032]
- RvVAT039_40350: ABC transporter ATP-binding protein [K02031, K02032]
- RvVAT039_pl01300: ABC transporter ATP-binding protein [K02031]
- RvVAT039_pl03850: ABC transporter ATP-binding protein [K02031, K02032]
- RvVAT039_pl03950: dipeptide ABC transporter ATP-binding protein DppD [K02031]
- RvVAT039_pl04000: ABC transporter ATP-binding protein [K02031, K02032]
- RvVAT039_pl04100: ABC transporter ATP-binding protein [K02031, K02032]
- RvVAT039_pl04620: glutathione ABC transporter ATP-binding protein [K02031, K02032]
- RvVAT039_pl06340: ABC transporter ATP-binding protein [K02031, K02032]
- oppD (RvVAT039_pl07030): ABC transporter ATP-binding protein [K02031, K02032]
- RvVAT039_pl09670: ABC transporter permease [K02031, K02032]
- RvVAT039_pl10700: ABC transporter permease [K02031, K02032]
- accC_1 (RvVAT039_01690): dipeptide/oligopeptide/nickel ABC transporter ATP-binding protein [K02032]
- RvVAT039_11550: ABC transporter ATP-binding protein [K02032]
- RvVAT039_36910: peptide ABC transporter ATP-binding protein [K02032]
- RvVAT039_37420: ABC transporter ATP-binding protein [K02032]
- RvVAT039_38820: ABC transporter ATP-binding protein [K02032]
- RvVAT039_39770: ABC transporter ATP-binding protein [K02032]
- RvVAT039_39900: ABC transporter ATP-binding protein [K02032]
- RvVAT039_pl01210: ABC transporter ATP-binding protein [K02032]
- RvVAT039_pl01310: peptide ABC transporter ATP-binding protein [K02032]
- RvVAT039_pl03960: ABC transporter ATP-binding protein [K02032]
- RvVAT039_pl06610: ABC transporter ATP-binding protein [K02032]
- RvVAT039_37280: hypothetical protein [K01635; EC 4.1.2.40]
- yidC (RvVAT039_20260): membrane protein insertase YidC [K03217]
- secD (RvVAT039_01350): protein translocase subunit SecDF [K12257]
- secD2 (RvVAT039_42420): protein translocase subunit SecDF [K12257]
- secE (RvVAT039_29590): protein translocase subunit SecE [K03073]
- RvVAT039_32760: hypothetical protein [K03075]
- prlA (RvVAT039_29930): protein translocase subunit SecY [K03076]
- yajC (RvVAT039_01360): preprotein translocase [K03210]
- secA (RvVAT039_13310): protein translocase subunit SecA [K03070; EC 7.4.2.8]
- ftsY (RvVAT039_15070): signal recognition particle receptor FtsY [K03110]
- secB (RvVAT039_16720): protein-export protein SecB [K03071]
- ffh (RvVAT039_15120): signal recognition particle protein [K03106; EC 3.6.5.4]
- RvVAT039_10930: phospholipase C [K01114; EC 3.1.4.3]

Compounds on the reference map, across all species
Oxygen; Orthophosphate; Sulfate; Succinate semialdehyde; 4-Aminobutanoate; L-Noradrenaline; L-Adrenaline; L-Fucose; N-Butyryl-L-homoserine lactone; N-(3-Oxooctanoyl)homoserine lactone; N-Heptanoylhomoserine lactone; N-(3-Hydroxy-7-cis-tetradecenoyl)homoserine lactone; 2-Heptyl-3-hydroxy-quinolone; AI-2; 3',5'-Cyclic diGMP; CAI-1; N-Acyl-L-homoserine lactone; cis-11-Methyl-2-dodecenoic acid; 2-Heptyl-4(1H)-quinolone; N-(4-Coumaroyl)-L-homoserine lactone; (4S)-4-Hydroxy-5-phosphooxypentane-2,3-dione; N-(3-Hydroxybutanoyl)-L-homoserine lactone; N-Hexanoyl-L-homoserine lactone; N-(3-Oxohexanoyl)-L-homoserine lactone; N-Octanoyl-L-homoserine lactone; N-3-Hydroxyoctanoyl-L-homoserine lactone; N-3-Oxo-dodecanoyl-L-homoserine lactone; cis-2-Dodecenoic acid; AIP-1; CSP; CSP; Blp; SHP2; SHP3; cCF10; iCF10; cAD1; iAD1; ComX pheromone; PhrA pentapeptide; PhrC pentapeptide; PhrE pentapeptide; PhrF pentapeptide; PhrG pentapeptide; PhrH pentapeptide; PhrK pentapeptide; NprX peptide; PapR peptide; AIP-2; AIP-3; AIP-4; AgrD peptide; AgrD1 peptide; GBAP; R-THMF

Related pathways
- Flagellar assembly
